One subsystem of EMBL GEMs Marinithermus hydrothermalis DSM 14884, a genome-scale metabolic model of Marinithermus hydrothermalis DSM 14884: 3 reactions and 5 genes.
The model file names no subsystems; reactions are grouped by the subsystem or pathway that their identifiers have in BiGG, VMH, KEGG or MetaCyc, so a group may be only a fragment of its pathway.

1. Acyl-CoA dehydrogenase (butanoyl-CoA), EC 1.3.99.2
   Crotonoyl-CoA + H+ + Nicotinamide adenine dinucleotide - reduced => Butanoyl-CoA + Nicotinamide adenine dinucleotide  (cytosol)
   Genes: WP_013702885.1 or WP_013704167.1 or WP_041658230.1

2. Acyl-CoA dehydrogenase (hexanoyl-CoA), EC 1.3.1.44
   H+ + Trans-Hex-2-enoyl-CoA + Nicotinamide adenine dinucleotide - reduced => Hexanoyl-CoA (n-C6:0CoA) + Nicotinamide adenine dinucleotide  (cytosol)
   Genes: WP_041658230.1

3. Fatty acid  CoA ligase  tetradecanoate
   ATP + Coenzyme A + Tetradecanoate (n-C14:0) => AMP + Diphosphate + Tetradecanoyl-CoA (n-C14:0CoA)  (cytosol)
   Genes: WP_013704171.1 or WP_013704913.1

Genes: WP_013702885.1, WP_013704167.1, WP_041658230.1, WP_013704171.1, WP_013704913.1

Subsystem: Fatty Acid Degradation